Cellular respiration > oxidative phosphorylation > NADH dehydrogenase complex > non-core modules > beta subcomplex
Pisum sativum, MapMan bin assignment (PLAZA 5.0)

Identifier: 2.4.1.4.2
Parent bin: Cellular respiration > oxidative phosphorylation > NADH dehydrogenase complex > non-core modules
Child terms with annotated genes: Cellular respiration > oxidative phosphorylation > NADH dehydrogenase complex > non-core modules > beta subcomplex > component NDUFB1 (1); Cellular respiration > oxidative phosphorylation > NADH dehydrogenase complex > non-core modules > beta subcomplex > component NDUFB2 (1); Cellular respiration > oxidative phosphorylation > NADH dehydrogenase complex > non-core modules > beta subcomplex > component NDUFB3 (2); Cellular respiration > oxidative phosphorylation > NADH dehydrogenase complex > non-core modules > beta subcomplex > component NDUFB4 (1); Cellular respiration > oxidative phosphorylation > NADH dehydrogenase complex > non-core modules > beta subcomplex > component NDUFB7 (1); Cellular respiration > oxidative phosphorylation > NADH dehydrogenase complex > non-core modules > beta subcomplex > component NDUFB8 (1); Cellular respiration > oxidative phosphorylation > NADH dehydrogenase complex > non-core modules > beta subcomplex > component NDUFB9 (1); Cellular respiration > oxidative phosphorylation > NADH dehydrogenase complex > non-core modules > beta subcomplex > component NDUFB10 (1); Cellular respiration > oxidative phosphorylation > NADH dehydrogenase complex > non-core modules > beta subcomplex > component NDUFB11 (1)

Cellular respiration > oxidative phosphorylation > NADH dehydrogenase complex > non-core modules > beta subcomplex > component NDUFB1 (1):
- Psat1g178480

Cellular respiration > oxidative phosphorylation > NADH dehydrogenase complex > non-core modules > beta subcomplex > component NDUFB2 (1):
Psat7g177480

Cellular respiration > oxidative phosphorylation > NADH dehydrogenase complex > non-core modules > beta subcomplex > component NDUFB3 (2):
Psat0s2555g0160, Psat4g149960

Cellular respiration > oxidative phosphorylation > NADH dehydrogenase complex > non-core modules > beta subcomplex > component NDUFB4 (1):
- Psat1g051120

Cellular respiration > oxidative phosphorylation > NADH dehydrogenase complex > non-core modules > beta subcomplex > component NDUFB7 (1):
Psat6g231800

Cellular respiration > oxidative phosphorylation > NADH dehydrogenase complex > non-core modules > beta subcomplex > component NDUFB8 (1):
Psat4g070000

Cellular respiration > oxidative phosphorylation > NADH dehydrogenase complex > non-core modules > beta subcomplex > component NDUFB9 (1):
- Psat5g003920

Cellular respiration > oxidative phosphorylation > NADH dehydrogenase complex > non-core modules > beta subcomplex > component NDUFB10 (1):
- Psat1g037680

Cellular respiration > oxidative phosphorylation > NADH dehydrogenase complex > non-core modules > beta subcomplex > component NDUFB11 (1):
- Psat6g130960
